AMP biosynthesis via salvage pathway in Candidatus Riesia pediculischaeffi

Class: Purine metabolism. Proteins placed by automatic annotation (unreviewed entries).

Sub-pathway: AMP from ADP
Step 1 of 1: adenylate kinase (EC 2.7.4.3). Genes: adk (AOQ87_01310, A0A1V0HKG3)
  AMP + ATP = 2 ADP [RHEA:12973]
